One subsystem of Vibrio_splendidus_S52_bc47__testmultiplegenomes_RAST_fbamodel_SEED_model (TheMEMOLab/SalmonMicrobialGenomeAtlas_SMGA), a genome-scale metabolic model of Vibrio splendidus: 13 reactions and 10 genes.
The model file names no subsystems; reactions are grouped by the subsystem or pathway that their identifiers have in BiGG, VMH, KEGG or MetaCyc, so a group may be only a fragment of its pathway.

1. ATP:pantothenate 4'-phosphotransferase, EC 2.7.1.33
   ATP + PAN → ADP + H+ + 4-phosphopantothenate  (cytosol_0)
   Genes: Vibrio_splendidus_S52_bc47__testmultiplegenomes.RAST.CDS.1203

2. 4 Phosphopantothenate L cysteine ligase, EC 6.3.2.5
   CTP + L-Cysteine + 4-phosphopantothenate → PPi + CMP + 2 H+ + (R)-4'-Phosphopantothenoyl-L-cysteine  (cytosol_0)
   Genes: Vibrio_splendidus_S52_bc47__testmultiplegenomes.RAST.CDS.885

3. N-[(R)-4'-Phosphopantothenoyl]-L-cysteine carboxy-lyase, EC 4.1.1.36
   H+ + (R)-4'-Phosphopantothenoyl-L-cysteine → CO2 + Phosphopantetheine  (cytosol_0)
   Genes: Vibrio_splendidus_S52_bc47__testmultiplegenomes.RAST.CDS.885

4. ATP:pantetheine-4'-phosphate adenylyltransferase, EC 2.7.7.3
   ATP + Phosphopantetheine → PPi + Dephospho-CoA  (cytosol_0)
   Genes: Vibrio_splendidus_S52_bc47__testmultiplegenomes.RAST.CDS.875

5. ATP:dephospho-CoA 3'-phosphotransferase, EC 2.7.1.24
   ATP + Dephospho-CoA → ADP + CoA + H+  (cytosol_0)
   Genes: Vibrio_splendidus_S52_bc47__testmultiplegenomes.RAST.CDS.1570

6. 4 Phosphopantothenate L cysteine ligase, EC 6.3.2.5, 6.3.2.51
   ATP + L-Cysteine + 4-phosphopantothenate → PPi + AMP + 2 H+ + (R)-4'-Phosphopantothenoyl-L-cysteine  (cytosol_0)
   Genes: Vibrio_splendidus_S52_bc47__testmultiplegenomes.RAST.CDS.885

7. Pantoate NADP plus 2 oxidoreductase, EC 1.1.1.169
   NADP + Pantoate ⇌ NADPH + H+ + 2-Dehydropantoate  (cytosol_0)
   Genes: Vibrio_splendidus_S52_bc47__testmultiplegenomes.RAST.CDS.357

8. 5 10 Methylenetetrahydrofolate 3 methyl 2 oxobutanoate hydroxymethyltransferase, EC 2.1.2.11
   H2O + 3-Methyl-2-oxobutanoate + 5-10-Methylenetetrahydrofolate ⇌ Tetrahydrofolate + 2-Dehydropantoate  (cytosol_0)
   Genes: Vibrio_splendidus_S52_bc47__testmultiplegenomes.RAST.CDS.1588

9. ATP:pantothenate 4'-phosphotransferase, EC 2.7.1.33, 2.7.1.34
   ATP + Pantetheine → ADP + H+ + Phosphopantetheine  (cytosol_0)
   Genes: Vibrio_splendidus_S52_bc47__testmultiplegenomes.RAST.CDS.1203

10. 2,3-Dihydroxy-3-methylbutanoate:NADP+ oxidoreductase (isomerizing), EC 1.1.1.86
   NADPH + H+ + ALCTT ⇌ NADP + 2,3-Dihydroxy-isovalerate  (cytosol_0)
   Genes: Vibrio_splendidus_S52_bc47__testmultiplegenomes.RAST.CDS.1026

11. 2,3-Dihydroxy-3-methylbutanoate hydro-lyase, EC 4.2.1.9
   2,3-Dihydroxy-isovalerate → H2O + 3-Methyl-2-oxobutanoate  (cytosol_0)
   Genes: Vibrio_splendidus_S52_bc47__testmultiplegenomes.RAST.CDS.1077

12. [Acyl-carrier-protein] 4'-pantetheine-phosphohydrolase, EC 3.1.4.14
   H2O + ACP → 2 H+ + Phosphopantetheine + apo-ACP  (cytosol_0)
   Genes: Vibrio_splendidus_S52_bc47__testmultiplegenomes.RAST.CDS.3406

13. CoA:apo-[acyl-carrier-protein] pantetheinephosphotransferase, EC 2.7.8.-, 2.7.8.7
   CoA + apo-ACP ⇌ Adenosine 3-5-bisphosphate + ACP  (cytosol_0)
   Genes: Vibrio_splendidus_S52_bc47__testmultiplegenomes.RAST.CDS.1531

Genes: Vibrio_splendidus_S52_bc47__testmultiplegenomes.RAST.CDS.885, Vibrio_splendidus_S52_bc47__testmultiplegenomes.RAST.CDS.1077, Vibrio_splendidus_S52_bc47__testmultiplegenomes.RAST.CDS.1570, Vibrio_splendidus_S52_bc47__testmultiplegenomes.RAST.CDS.875, Vibrio_splendidus_S52_bc47__testmultiplegenomes.RAST.CDS.3406, Vibrio_splendidus_S52_bc47__testmultiplegenomes.RAST.CDS.1531, Vibrio_splendidus_S52_bc47__testmultiplegenomes.RAST.CDS.1203, Vibrio_splendidus_S52_bc47__testmultiplegenomes.RAST.CDS.357, Vibrio_splendidus_S52_bc47__testmultiplegenomes.RAST.CDS.1588, Vibrio_splendidus_S52_bc47__testmultiplegenomes.RAST.CDS.1026

Subsystem: Pantothenate and CoA biosynthesis